# Photosynthesis > calvin cycle > ribulose-1,5-bisphosphat carboxylase/oxygenase (RuBisCo) activity > RuBisCo assembly > assembly factor (RbcX)

Organism: Glycine max
Source: MapMan bin assignment (MapMan store resource 533)

Genes assigned to this bin (5):
- LOC100526846 (RbcX-like protein)
- LOC100526969 (RbcX domain-containing protein)
- LOC100786585 (uncharacterized LOC100786585)
- LOC100803175 (uncharacterized LOC100803175)
- LOC100820127 (chaperonin-like RbcX protein)

Identifier: 1.2.1.2.4
Parent bin: Photosynthesis > calvin cycle > ribulose-1,5-bisphosphat carboxylase/oxygenase (RuBisCo) activity > RuBisCo assembly
